Peptidoglycan recycling in Roseovarius nanhaiticus

Class: Cell wall biogenesis. Proteins placed by automatic annotation (unreviewed entries).

Member: anhydro-N-acetylmuramic acid kinase (EC 2.7.1.170). Genes: anmK (SAMN05421666_2914, A0A1N7HFD4)
  1,6-anhydro-N-acetyl-beta-muramate + ATP + H2O = N-acetyl-D-muramate 6-phosphate + ADP + H(+) [RHEA:24952]
